Biotin metabolism in Helicobacter apodemus SCJK1
Subsystem of AGORA2 Helicobacter apodemus SCJK1, a genome-scale metabolic model of Helicobacter apodemus SCJK1, version 2.01. It holds 5 reactions and 6 genes.
Reactions are grouped by the subsystem they have in other AGORA2 strains.

1. 8-amino-7-oxononanoate synthase (AOXSr), EC 2.3.1.47
   L-alanine + H+ + Pimeloyl-CoA <-> 8-Amino-7-oxononanoate + CO2 + CoA  (cytoplasm)
   Genes: CDV25_RS06455
   MetaNetX MNXR733

2. adenosylmethionine-8-amino-7-oxononanoate transaminase (AMAOTr), EC 2.6.1.62
   8-Amino-7-oxononanoate + S-Adenosyl-L-methionine <-> S-Adenosyl-4-methylthio-2-oxobutanoate + 7,8-Diaminononanoate  (cytoplasm)
   Genes: CDV25_RS06010
   MetaNetX MNXR700

3. dethiobiotin synthase (DBTS), EC 6.3.3.3
   ATP + CO2 + 7,8-Diaminononanoate -> ADP + Dethiobiotin + 3 H+ + phosphate  (cytoplasm)
   Genes: CDV25_RS08360
   MetaNetX MNXR1455

4. Biotin synthase (BTS4), EC 2.8.1.6
   S-Adenosyl-L-methionine + Dethiobiotin + Sulfur -> Biotin + 5-Deoxyadenosine + H+ + L-methionine  (cytoplasm)
   Genes: CDV25_RS08895
   MetaNetX MNXR81823

5. biotin-carboxyl-carrier-protein:carbon-dioxide ligase (ADP-forming) (BTNCLi)
   Holocarboxylase (biotin covalent bound to Lys residue of apoC) + ATP + Bicarbonate -> ADP + Carboxybiotin-carboxyl-carrier protein + H+ + phosphate  (cytoplasm)
   Genes: unknown gene and CDV25_RS07675 and CDV25_RS07680 and unknown gene

Genes: CDV25_RS06010, CDV25_RS06455, CDV25_RS07675, CDV25_RS07680, CDV25_RS08895, CDV25_RS08360